L-homocysteine biosynthesis in Picathartes gymnocephalus

Class: Amino-acid biosynthesis. Proteins placed by automatic annotation (unreviewed entries).

Sub-pathway: L-homocysteine from S-adenosyl-L-homocysteine
Step 1 of 1: adenosylhomocysteinase (EC 3.13.2.1). Genes: Ahcyb (PICGYM_R05198, A0A851BCT1)
  S-adenosyl-L-homocysteine + H2O = L-homocysteine + adenosine [RHEA:21708]
